1-deoxy-D-xylulose 5-phosphate biosynthesis in Litoreibacter janthinus

Class: Metabolic intermediate biosynthesis. Proteins placed by automatic annotation (unreviewed entries).

Sub-pathway: 1-deoxy-D-xylulose 5-phosphate from D-glyceraldehyde 3-phosphate and pyruvate
Step 1 of 1: 1-deoxy-D-xylulose-5-phosphate synthase (EC 2.2.1.7). Genes: dxs (SAMN04488002_0529, A0A1I6FXX3)
  D-glyceraldehyde 3-phosphate + pyruvate + H(+) = 1-deoxy-D-xylulose 5-phosphate + CO2 [RHEA:12605]
